One subsystem of Lelliottia_amnigena_S18_bc18_testmultiplegenomes (TheMEMOLab/SalmonMicrobialGenomeAtlas_SMGA), a genome-scale metabolic model of Lelliottia amnigena: 19 reactions and 28 genes.
The model file names no subsystems; reactions are grouped by the subsystem or pathway that their identifiers have in BiGG, VMH, KEGG or MetaCyc, so a group may be only a fragment of its pathway.

1. UTP alpha D glucose 1 phosphate uridylyltransferase, EC 2.7.7.9
   UTP + D-Glucose 1-phosphate -> Diphosphate + UDPglucose  (cytosol)
   Genes: Lelliottia_amnigena_S18_bc18__testmultiplegenomes.RAST.CDS.1019 or Lelliottia_amnigena_S18_bc18__testmultiplegenomes.RAST.CDS.1018 or Lelliottia_amnigena_S18_bc18__testmultiplegenomes.RAST.CDS.482 or Lelliottia_amnigena_S18_bc18__testmultiplegenomes.RAST.CDS.481

2. UDP glucose NAD plus 6 oxidoreductase, EC 1.1.1.22
   H2O + 2 NAD+ + UDPglucose <-> 3 H+ + 2 NADH + UDP-D-glucuronate  (cytosol)
   Genes: Lelliottia_amnigena_S18_bc18__testmultiplegenomes.RAST.CDS.1007

3. D xylose aldose ketose isomerase, EC 5.3.1.5
   D-Xylose <-> D-Xylulose  (cytosol)
   Genes: Lelliottia_amnigena_S18_bc18__testmultiplegenomes.RAST.CDS.3035

4. ATP D xylulose 5 phosphotransferase, EC 2.7.1.17
   ATP + D-Xylulose -> H+ + ADP + D-Xylulose 5-phosphate  (cytosol)
   Genes: Lelliottia_amnigena_S18_bc18__testmultiplegenomes.RAST.CDS.3036

5. L ribulose 5 phosphate 4 epimerase, EC 5.1.3.4
   L-Ribulose 5-phosphate <-> D-Xylulose 5-phosphate  (cytosol)
   Genes: Lelliottia_amnigena_S18_bc18__testmultiplegenomes.RAST.CDS.3578

6. D glucuronate aldose ketose isomerase, EC 5.3.1.12
   D-Glucuronate <-> D-Fructuronate  (cytosol)
   Genes: Lelliottia_amnigena_S18_bc18__testmultiplegenomes.RAST.CDS.2129

7. D Mannonate NAD plus 5 oxidoreductase, EC 1.1.1.57
   NAD+ + D-Mannonate <-> H+ + NADH + D-Fructuronate  (cytosol)
   Genes: Lelliottia_amnigena_S18_bc18__testmultiplegenomes.RAST.CDS.1190 or Lelliottia_amnigena_S18_bc18__testmultiplegenomes.RAST.CDS.5189

8. ATP D ribulose 5 phosphotransferase, EC 2.7.1.16, 2.7.1.47
   ATP + D-Ribulose -> H+ + ADP + D-Ribulose 5-phosphate  (cytosol)
   Genes: Lelliottia_amnigena_S18_bc18__testmultiplegenomes.RAST.CDS.3580

9. D altronate hydro lyase 2 dehydro 3 deoxy D gluconate forming, EC 4.2.1.7
   D-Altronate -> H2O + 2-Dehydro-3-deoxy-D-gluconate  (cytosol)
   Genes: Lelliottia_amnigena_S18_bc18__testmultiplegenomes.RAST.CDS.2128

10. 2 Dehydro 3 deoxy D gluconate NAD plus 5 oxidoreductase, EC 1.1.1.125, 1.1.1.127
   NAD+ + 2-Dehydro-3-deoxy-D-gluconate <-> H+ + NADH + 2,5-Diketo-3-deoxy-D-gluconate  (cytosol)
   Genes: Lelliottia_amnigena_S18_bc18__testmultiplegenomes.RAST.CDS.1850 or Lelliottia_amnigena_S18_bc18__testmultiplegenomes.RAST.CDS.1851 or Lelliottia_amnigena_S18_bc18__testmultiplegenomes.RAST.CDS.4766

11. 5 Dehydro 4 deoxy D glucuronate ketol isomerase, EC 5.3.1.17
   5 Dehydro 4 deoxy D glucuronate <-> 2,5-Diketo-3-deoxy-D-gluconate  (cytosol)
   Genes: Lelliottia_amnigena_S18_bc18__testmultiplegenomes.RAST.CDS.1852

12. L Arabinose aldose ketose isomerase, EC 5.3.1.4
   L-Arabinose <-> L-Ribulose  (cytosol)
   Genes: Lelliottia_amnigena_S18_bc18__testmultiplegenomes.RAST.CDS.3579

13. ATP L ribulose 5 phosphotransferase, EC 2.7.1.16
   ATP + L-Ribulose -> H+ + ADP + L-Ribulose 5-phosphate  (cytosol)
   Genes: Lelliottia_amnigena_S18_bc18__testmultiplegenomes.RAST.CDS.3580

14. ATP L xylulose 1 phosphotransferase, EC 2.7.1.5
   ATP + L-Xylulose -> H+ + ADP + xu1p_L  (cytosol)
   Genes: Lelliottia_amnigena_S18_bc18__testmultiplegenomes.RAST.CDS.2737

15. L lyxose aldose ketose isomerase, EC 5.3.1.-
   L-Xylulose <-> L-Lyxose  (cytosol)
   Genes: Lelliottia_amnigena_S18_bc18__testmultiplegenomes.RAST.CDS.2738

16. D Galacturonate aldose ketose isomerase, EC 5.3.1.12
   D-Galacturonate <-> D-Tagaturonate  (cytosol)
   Genes: Lelliottia_amnigena_S18_bc18__testmultiplegenomes.RAST.CDS.2129

17. D Altronate NAD plus 3 oxidoreductase, EC 1.1.1.58
   NAD+ + D-Altronate <-> H+ + NADH + D-Tagaturonate  (cytosol)
   Genes: (Lelliottia_amnigena_S18_bc18__testmultiplegenomes.RAST.CDS.5326 or Lelliottia_amnigena_S18_bc18__testmultiplegenomes.RAST.CDS.5424 or Lelliottia_amnigena_S18_bc18__testmultiplegenomes.RAST.CDS.5425 or Lelliottia_amnigena_S18_bc18__testmultiplegenomes.RAST.CDS.5328 or Lelliottia_amnigena_S18_bc18__testmultiplegenomes.RAST.CDS.5327) or (Lelliottia_amnigena_S18_bc18__testmultiplegenomes.RAST.CDS.5424 or Lelliottia_amnigena_S18_bc18__testmultiplegenomes.RAST.CDS.5425 or Lelliottia_amnigena_S18_bc18__testmultiplegenomes.RAST.CDS.5328 or Lelliottia_amnigena_S18_bc18__testmultiplegenomes.RAST.CDS.5327 or Lelliottia_amnigena_S18_bc18__testmultiplegenomes.RAST.CDS.5326)

18. D Galacturonate aldose ketose isomerase, EC 5.3.1.12
   D-Galacturonate <-> D-Tagaturonate  (cytosol)
   Genes: Lelliottia_amnigena_S18_bc18__testmultiplegenomes.RAST.CDS.2129

19. D mannonate hydro lyase, EC 4.2.1.8
   D-Mannonate -> H2O + 2-Dehydro-3-deoxy-D-gluconate  (cytosol)
   Genes: Lelliottia_amnigena_S18_bc18__testmultiplegenomes.RAST.CDS.1187 or Lelliottia_amnigena_S18_bc18__testmultiplegenomes.RAST.CDS.5184 or Lelliottia_amnigena_S18_bc18__testmultiplegenomes.RAST.CDS.1188

Subsystem: Pentose and glucuronate interconversions